# Glycerophospholipid metabolism - Streptomyces leeuwenhoekii
KEGG pathway sle00564
Organism: Streptomyces leeuwenhoekii (Prokaryotes > Bacteria > Actinomycetota > Streptomyces)
Genes are placed on KEGG's reference pathway by orthology. The organism may not use every step.
Class: Metabolism > Lipid metabolism

Reactions:
1,2-Diacyl-sn-glycerol => Phosphatidate. ATP + 1,2-Diacyl-sn-glycerol <=> ADP + Phosphatidate (R02240, EC 2.7.1.107). Catalysed by diacylglycerol kinase (ATP): sle_04420.
Phosphatidylcholine => Choline phosphate + 1,2-Diacyl-sn-glycerol. Phosphatidylcholine + H2O <=> 1,2-Diacyl-sn-glycerol + Choline phosphate (R01312, EC 3.1.4.3). Catalysed by phospholipase C: sle_11360.
sn-Glycerol 3-phosphate <=> Glycerone phosphate. sn-Glycerol 3-phosphate + NAD+ <=> Glycerone phosphate + NADH + H+ (R00842, EC 1.1.1.94). Catalysed by glycerol-3-phosphate dehydrogenase (NAD(P)+): sle_20970.
1-Acyl-sn-glycerol 3-phosphate => Phosphatidate. Phosphatidate + CoA <=> 1-Acyl-sn-glycerol 3-phosphate + Acyl-CoA (R02241, EC 2.3.1.51). Catalysed by 1-acyl-sn-glycerol-3-phosphate acyltransferase: sle_50170, sle_55440, sle_06970, sle_12260, sle_53720, sle_58540.
sn-Glycerol 3-phosphate <=> Glycerone phosphate. sn-Glycerol 3-phosphate + NADP+ <=> Glycerone phosphate + NADPH + H+ (R00844, EC 1.1.1.94). Catalysed by glycerol-3-phosphate dehydrogenase (NAD(P)+): sle_20970.
sn-Glycerol 3-phosphate <=> Glycerone phosphate. sn-Glycerol 3-phosphate + FAD <=> Glycerone phosphate + FADH2 (R00848, EC 1.1.5.3). Catalysed by glycerol-3-phosphate dehydrogenase: sle_28980, sle_54560, sle_04450.
Phosphatidylethanolamine => Ethanolamine phosphate + 1,2-Diacyl-sn-glycerol. Phosphatidylethanolamine + H2O <=> 1,2-Diacyl-sn-glycerol + Ethanolamine phosphate (R02052, EC 3.1.4.3). Catalysed by phospholipase C: sle_11360.
Phosphatidylglycerol => 1,2-Diacyl-sn-glycerol + 1,2-Diacyl-sn-glycerol. Phosphatidylglycerol + H2O <=> 1,2-Diacyl-sn-glycerol + sn-Glycerol 3-phosphate (R02027, EC 3.1.4.3). Catalysed by phospholipase C: sle_11360.

Modules complete in this genome:
Phosphatidylethanolamine (PE) biosynthesis, PA => PS => PE (M00093)
